Lipid IV(A) biosynthesis in Zingiber officinale

Class: Glycolipid biosynthesis. Proteins placed by automatic annotation (unreviewed entries).

Sub-pathway: lipid IV(A) from (3R)-3-hydroxytetradecanoyl-[acyl-carrier-protein] and UDP-N-acetyl-alpha-D-glucosamine
Step 2 of 6: UDP-3-O-acyl-N-acetylglucosamine deacetylase (EC 3.5.1.108). Genes: ZIOFF_029770 (A0A8J5LGA6)
  a UDP-3-O-[(3R)-3-hydroxyacyl]-N-acetyl-alpha-D-glucosamine + H2O = a UDP-3-O-[(3R)-3-hydroxyacyl]-alpha-D-glucosamine + acetate [RHEA:67816]

Not placed at a step:
Other members. Genes: ZIOFF_058792 (A0A8J5KEC7), ZIOFF_054619 (A0A8J5KPF9)
